Tyrosine metabolism - Mucilaginibacter aureus
KEGG pathway maue00350
Organism: Mucilaginibacter aureus (Prokaryotes > Bacteria > Bacteroidota > Mucilaginibacter)
Genes are placed on KEGG's reference pathway by orthology. The organism may not use every step.
Only part of this genome's gene assignments is listed here.
Class: Metabolism > Amino acid metabolism

Reactions:
  L-Tyrosine <=> 3-(4-Hydroxyphenyl)pyruvate. L-Tyrosine + 2-Oxoglutarate <=> 3-(4-Hydroxyphenyl)pyruvate + L-Glutamate (R00734, EC 2.6.1.9). Catalysed by histidinol-phosphate aminotransferase: hisC (ACFGVR_18435).
  3-(4-Hydroxyphenyl)pyruvate => Homogentisate. 3-(4-Hydroxyphenyl)pyruvate + Oxygen <=> Homogentisate + CO2 (R02521, EC 1.13.11.27). Catalysed by 4-hydroxyphenylpyruvate dioxygenase: hppD (ACFGVR_09575).
